A KEGG organism pathway
Organism: Rhinopithecus roxellana (golden snub-nosed monkey) (Eukaryotes > Animals > Mammals > Primates)
Projected from a reference pathway through KEGG orthologs, so not all of it need apply to this organism.

[Genes]
- POLE3 (104667876): DNA polymerase epsilon subunit 3 [K02326; EC 2.7.7.7]
- RUVBL1 (104656942): ruvB-like 1 [K04499; EC 5.6.2.4]
- UCHL5 (104671902): ubiquitin carboxyl-terminal hydrolase isozyme L5 isoform X2 [K05610; EC 3.4.19.12]
- ACTG1 (104654953): actin, cytoplasmic 2 [K05692]
- 104657250: actin, cytoplasmic 1-like [K05692]
- 104659174: actin, cytoplasmic 1 [K05692]
- ACTB (104665228): actin, cytoplasmic 1 [K05692]
- 104672769: actin, cytoplasmic 1 [K05692]
- 104681871: actin, cytoplasmic 2-like [K05692]
- HDAC1 (104654770): histone deacetylase 1 [K06067; EC 3.5.1.98]
- HDAC2 (104657112): histone deacetylase 2 isoform X1 [K06067; EC 3.5.1.98]
- 104677352: histone deacetylase 1-like [K06067; EC 3.5.1.98]
- TRRAP (104672072): transformation/transcription domain-associated protein isoform X1 [K08874]
- YY1 (104654514): transcriptional repressor protein YY1 [K09201]
- RBBP4 (104654858): histone-binding protein RBBP4 [K10752]
- 104653730: histone H2A-Bbd type 2/3 isoform X1 [K11251]
- 104655506: histone H2A type 2-A [K11251]
- 104657206: histone H2AX [K11251]
- 104659792: core histone macro-H2A.1 isoform X1 [K11251]
- 104661975: core histone macro-H2A.2 [K11251]
- 104663414: histone H2A type 1-D [K11251]
- 104663468: histone H2A type 1-B/E [K11251]
- 104663541: histone H2A type 1-C [K11251]
- 104663585: histone H2A type 1-B/E [K11251]
- 104663752: histone H2A type 1-A [K11251]
- 104666384: histone H2A.J [K11251]
- 104666489: histone H2A.Z [K11251]
- 104666730: histone H2A type 3 [K11251]
- 104668840: histone H2A.Z-like isoform X1 [K11251]
- 104668848: histone H2A.Z isoform X1 [K11251]
- 104670860: histone H2A type 1 [K11251]
- 104670883: histone H2A type 1 [K11251]
- 104670900: histone H2A type 1 [K11251]
- 104670912: histone H2A type 1-J [K11251]
- 104670922: histone H2A type 1 [K11251]
- 104671023: histone H2A type 1-H-like [K11251]
- 104671059: histone H2A type 1 [K11251]
- 104671155: histone H2A.V isoform X1 [K11251]
- 104681097: histone H2A type 2-B [K11251]
- 104681098: histone H2A type 2-C [K11251]
- 115898653: histone H2A-Bbd type 2/3 isoform X1 [K11251]
- 115899060: histone H2A type 2-A [K11251]
- KAT5 (104664813): histone acetyltransferase KAT5 isoform X2 [K11304; EC 2.3.1.48]
- ING3 (104677315): inhibitor of growth protein 3 [K11319]
- EP400 (104674299): E1A-binding protein p400 [K11320; EC 5.6.2.-]
- BRD8 (104681719): bromodomain-containing protein 8 [K11321]
- EPC1 (104657258): enhancer of polycomb-like protein [K11322]
- EPC2 (104658118): enhancer of polycomb-like protein [K11322]
- DMAP1 (104669050): DNA methyltransferase 1-associated protein 1 [K11324]
- RUVBL2 (104666537): ruvB-like 2 isoform X1 [K11338; EC 5.6.2.3]
- MORF4L1 (104675186): mortality factor 4-like protein 1 [K11339]
- ACTL6A (104670569): actin-like protein 6A isoform X1 [K11340]
- YEATS4 (104658661): YEATS domain-containing protein 4 [K11341]
- 104667784: mortality factor 4-like protein 2 [K11342]
- MORF4L2 (104676336): mortality factor 4-like protein 2 [K11342]
- MRGBP (104663893): MRG-binding protein [K11343]
- MEAF6 (104653647): chromatin modification-related protein EAF6 [K11344]
- MBD2 (104671752): methyl-CpG-binding domain protein 2 [K11590]
- MBD3 (104671448): methyl-CpG-binding domain protein 3 [K11591]
- CHD3 (104661670): chromodomain-helicase-DNA-binding protein 3 [K11642; EC 5.6.2.-]
- CHD4 (104680111): chromodomain-helicase-DNA-binding protein 4 isoform X1 [K11643; EC 5.6.2.-]
- SMARCA4 (104670456): SWI/SNF-related matrix-associated actin-dependent regulator of chromatin subfamily A member 2/4 [K11647; EC 5.6.2.-]
- SMARCB1 (104667417): SWI/SNF-related matrix-associated actin-dependent regulator of chromatin subfamily B member 1 isoform X1 [K11648]
- SMARCC1 (104671303): SWI/SNF-related matrix-associated actin-dependent regulator of chromatin subfamily C [K11649]
- SMARCC2 (104673725): SWI/SNF-related matrix-associated actin-dependent regulator of chromatin subfamily C [K11649]
- SMARCD3 (104675408): SWI/SNF-related matrix-associated actin-dependent regulator of chromatin subfamily D [K11650]
- SMARCD2 (104675459): SWI/SNF-related matrix-associated actin-dependent regulator of chromatin subfamily D [K11650]
- SMARCD1 (104679696): SWI/SNF-related matrix-associated actin-dependent regulator of chromatin subfamily D [K11650]
- SMARCE1 (104682037): SWI/SNF-related matrix-associated actin-dependent regulator of chromatin subfamily E member 1 [K11651]
- ACTL6B (104673623): actin-like protein 6B [K11652]
- ARID1B (104658901): AT-rich interactive domain-containing protein 1B isoform X1 [K11653]
- ARID1A (104675745): AT-rich interactive domain-containing protein 1A isoform X1 [K11653]
- SMARCA5 (104657017): SWI/SNF-related matrix-associated actin-dependent regulator of chromatin subfamily A member 5 [K11654; EC 5.6.2.-]
- BAZ1A (104673365): bromodomain adjacent to zinc finger domain protein 1A [K11655]
- CHRAC1 (104679746): chromatin accessibility complex protein 1 [K11656]
- 115894959: chromatin accessibility complex protein 1 [K11656]
- RSF1 (104664312): remodeling and spacing factor 1 [K11657]
- BAZ1B (104681230): bromodomain adjacent to zinc finger domain protein 1B [K11658]
- RBBP7 (104667071): histone-binding protein RBBP7 isoform X1 [K11659]
- MTA1 (104673054): metastasis-associated protein MTA1 isoform X1 [K11660]
- MTA3 (104677539): metastasis-associated protein MTA3 isoform X3 [K11660]
- MTA2 (104679353): metastasis-associated protein MTA2 [K11660]
- SRCAP (104661545): helicase SRCAP/SWR1 [K11661; EC 5.6.2.-]
- ACTR6 (104678320): actin-related protein 6 [K11662]
- ZNHIT1 (104681187): zinc finger HIT domain-containing protein 1 [K11663]
- VPS72 (104681049): vacuolar protein sorting-associated protein 72 [K11664]
- INO80 (104666894): chromatin-remodeling ATPase INO80 [K11665; EC 5.6.2.-]
- INO80B (104674815): INO80 complex subunit B [K11666]
- INO80C (104661890): INO80 complex subunit C [K11667]
- INO80D (104653600): INO80 complex subunit D [K11668]
- INO80E (104681269): INO80 complex subunit E [K11669]
- TFPT (104676018): TCF3 fusion partner [K11670]
- NFRKB (104656689): nuclear factor related to kappa-B-binding protein [K11671]
- ACTR5 (104655832): actin-related protein 5 [K11672]
- ACTR8 (104672385): actin-related protein 8 [K11673]
- MCRS1 (104679713): microspherule protein 1 [K11674]
- 104653719: bromodomain-containing protein 7 [K11723]
- BRD7 (104672568): bromodomain-containing protein 7 [K11723]
- SMARCA1 (104655367): SWI/SNF-related matrix-associated actin-dependent regulator of chromatin subfamily A member 1 [K11727; EC 5.6.2.-]
- BPTF (104675418): nucleosome-remodeling factor subunit BPTF [K11728]
- PBRM1 (104663698): protein polybromo-1 [K11757]
- ARID2 (104677299): AT-rich interactive domain-containing protein 2 [K11765]
- DPF2 (104662816): zinc finger protein ubi-d4 isoform X1 [K13196]
- BAZ2A (104673665): bromodomain adjacent to zinc finger domain protein 2A [K15224]
- SS18L1 (104663816): protein SSXT [K15623]
- SS18 (104676062): protein SSXT [K15623]
- BRD9 (104668705): bromodomain-containing protein 9 [K22184]
- PHF10 (104681916): BRG1-associated factor 45A [K22197]
- DPF3 (104656138): zinc finger protein neuro-d4/cer-d4 [K22198]
- DPF1 (104679973): zinc finger protein neuro-d4/cer-d4 [K22198]
- GATAD2B (104663517): transcriptional repressor p66-beta isoform X1 [K23194]
- GATAD2A (104680655): transcriptional repressor p66-alpha isoform X1 [K23194]
- PHF6 (104668869): PHD finger protein 6 isoform X2 [K23310]
- BACC1 (104673346): chromatin complexes subunit BAP18 [K23406]
- BCL7C (104661554): B-cell CLL/lymphoma 7 protein [K25605]
- BCL7A (104666362): B-cell CLL/lymphoma 7 protein [K25605]
- BCL7B (104681365): B-cell CLL/lymphoma 7 protein [K25605]
- BICRA (104673483): BRD4-interacting chromatin-remodeling complex-associated protein [K25612]
- 104676303: cat eye syndrome critical region protein 2 [K25830]
- BAZ2B (104674719): bromodomain adjacent to zinc finger domain protein 2B [K26167]
- CDK2AP1 (104666317): cyclin-dependent kinase 2-associated protein 1 [K26454]
- CDK2AP2 (104664731): cyclin-dependent kinase 2-associated protein 2 isoform X1 [K26455]

The pathway described above: ATP-dependent chromatin remodeling - Rhinopithecus roxellana (golden snub-nosed monkey)
KEGG pathway rro03082
Class: Genetic Information Processing > Chromosome
